A KEGG organism pathway
Organism: Rathayibacter tritici (Prokaryotes > Bacteria > Actinomycetota > Rathayibacter)
Derived from the reference map by orthology, which does not show that the pathway is active here.
Only part of this genome's gene assignments is listed here.

## Reactions
  Formaldehyde => Formate. Formaldehyde + NAD+ + H2O <=> Formate + NADH + H+ (R00604, EC 1.2.1.46). Catalysed by glutathione-independent formaldehyde dehydrogenase: A6122_2168.
  trans-3-Chloro-2-propene-1-ol => trans-3-Chloroallyl aldehyde. trans-3-Chloro-2-propene-1-ol + NAD+ <=> trans-3-Chloroallyl aldehyde + NADH + H+ (R05233, EC 1.1.1.1). Catalysed by alcohol dehydrogenase, propanol-preferring: A6122_1864.
  cis-3-Chloro-2-propene-1-ol => cis-3-Chloroallyl aldehyde. cis-3-Chloro-2-propene-1-ol + NAD+ <=> cis-3-Chloroallyl aldehyde + NADH + H+ (R05234, EC 1.1.1.1). Catalysed by alcohol dehydrogenase, propanol-preferring: A6122_1864.

This pathway is Chloroalkane and chloroalkene degradation - Rathayibacter tritici.
KEGG pathway rtn00625
Class: Metabolism > Xenobiotics biodegradation and metabolism
